1-deoxy-D-xylulose 5-phosphate biosynthesis in Lysobacter enzymogenes

Class: Metabolic intermediate biosynthesis. Proteins placed by automatic annotation (unreviewed entries).

Sub-pathway: 1-deoxy-D-xylulose 5-phosphate from D-glyceraldehyde 3-phosphate and pyruvate
Step 1 of 1: 1-deoxy-D-xylulose-5-phosphate synthase (EC 2.2.1.7). Genes: dxs (GLE_3556, A0A0S2DK23)
  D-glyceraldehyde 3-phosphate + pyruvate + H(+) = 1-deoxy-D-xylulose 5-phosphate + CO2 [RHEA:12605]
